L-leucine biosynthesis in [Eubacterium] cellulosolvens 6

Class: Amino-acid biosynthesis. Proteins placed by automatic annotation (unreviewed entries).

Sub-pathway: L-leucine from 3-methyl-2-oxobutanoate
Step 1 of 4: 2-isopropylmalate synthase (EC 2.3.3.13). Genes: leuA (EubceDRAFT1_0352, I5AQY9)
  3-methyl-2-oxobutanoate + acetyl-CoA + H2O = (2S)-2-isopropylmalate + CoA + H(+) [RHEA:21524]
Step 2 of 4: 3-isopropylmalate dehydratase (EC 4.2.1.33). Genes: leuD (EubceDRAFT1_0357, I5AQZ3), leuC (EubceDRAFT1_0358, I5AQZ4)
  (2R,3S)-3-isopropylmalate = (2S)-2-isopropylmalate [RHEA:32287]
Step 3 of 4: 3-isopropylmalate dehydrogenase (EC 1.1.1.85). Genes: leuB (EubceDRAFT1_0499, I5ARC5)
  (2R,3S)-3-isopropylmalate + NAD(+) = 4-methyl-2-oxopentanoate + CO2 + NADH [RHEA:32271]
Step 4 of 4: branched-chain-amino-acid transaminase (EC 2.6.1.42). Genes: EubceDRAFT1_0417 (I5AR47)
  L-valine + 2-oxoglutarate = 3-methyl-2-oxobutanoate + L-glutamate [RHEA:24813]
  L-leucine + 2-oxoglutarate = 4-methyl-2-oxopentanoate + L-glutamate [RHEA:18321]
  L-isoleucine + 2-oxoglutarate = (S)-3-methyl-2-oxopentanoate + L-glutamate [RHEA:24801]
